Alpha-ribazole biosynthesis in Clostridium magnum DSM 2767

Class: Nucleoside biosynthesis. Proteins placed by automatic annotation (unreviewed entries).

Sub-pathway: alpha-ribazole from 5,6-dimethylbenzimidazole
Step 1 of 2: nicotinate-nucleotide--dimethylbenzimidazole phosphoribosyltransferase (EC 2.4.2.21). Genes: cobT (CLMAG_37380, A0A162S651)
  5,6-dimethylbenzimidazole + nicotinate beta-D-ribonucleotide = alpha-ribazole 5'-phosphate + nicotinate + H(+) [RHEA:11196]
